One subsystem of Gut microbiome atlas model msp_0631, a genome-scale metabolic model of unclassified Clostridiales 5 (metagenomic species pangenome msp_0631): 34 reactions.
The model file names no subsystems; reactions are grouped by the subsystem or pathway that their identifiers have in BiGG, VMH, KEGG or MetaCyc, so a group may be only a fragment of its pathway.

- ATP + Acetyl-CoA + H2CO3 <=> ADP + Phosphate + H+ + Malonyl-CoA in the cytosol. Acetyl-CoA:carbon-dioxide ligase (ADP-forming) (EC 6.4.1.2), no gene assigned.
- Malonyl-CoA + ACP <=> CoA + Malonyl-acyl-carrierprotein- in the cytosol. malonyl-ACP:[acyl-carrier-protein] transferase (EC 2.3.1.0, 2.3.1.39, 2.3.1.85, 2.3.1.86), no gene assigned.
- H+ + Octanoyl-ACP + Malonyl-acyl-carrierprotein- => CO2 + 3-oxodecanoyl-acp + ACP in the cytosol. Octanoyl-[acyl-carrier protein]:malonyl-[acyl-carrier-protein] (EC 2.3.1.41, 2.3.1.85, 2.3.1.86, 2.3.1.179, 2.3.1.180), no gene assigned.
- NADPH + H+ + 3-oxodecanoyl-acp => NADP + (R)-3-Hydroxydecanoyl-[acyl-carrier protein] in the cytosol. (3R)-3-Hydroxydecanoyl-[acyl-carrier-protein]:NADP+ oxidoreductase (EC 1.1.1.100, 2.3.1.85, 2.3.1.86), no gene assigned.
- (R)-3-Hydroxydecanoyl-[acyl-carrier protein] <=> H2O + (2E)-Decenoyl-[acp] in the cytosol. (3R)-3-Hydroxybutanoyl-[acyl-carrier-protein] hydro-lyase (EC 2.3.1.85, 2.3.1.86, 4.2.1.58, 4.2.1.60, 4.2.1.61), no gene assigned.
- NADH + H+ + (2E)-Decenoyl-[acp] => NAD + Decanoyl-ACP in the cytosol. Decanoyl-[acyl-carrier protein]:malonyl-CoA (EC 1.3.1.9, 2.3.1.86), no gene assigned.
- H+ + Decanoyl-ACP + Malonyl-acyl-carrierprotein- => CO2 + 3-oxododecanoyl-acp + ACP in the cytosol. Decanoyl-[acyl-carrier protein]:malonyl-[acyl-carrier-protein] (EC 2.3.1.41, 2.3.1.85, 2.3.1.86, 2.3.1.179, 2.3.1.180), no gene assigned.
- NADPH + H+ + 3-oxododecanoyl-acp => NADP + D-3-Hydroxydodecanoyl-[acp] in the cytosol. (3R)-3-Hydroxydodecanoyl-[acyl-carrier-protein]:NADP+ oxidoreductase (EC 1.1.1.100, 2.3.1.85, 2.3.1.86), no gene assigned.
- D-3-Hydroxydodecanoyl-[acp] <=> H2O + (2E)-Dodecenoyl-[acp] in the cytosol. (3R)-3-Hydroxybutanoyl-[acyl-carrier-protein] hydro-lyase (EC 2.3.1.85, 2.3.1.86, 4.2.1.58, 4.2.1.60, 4.2.1.61), no gene assigned.
- NADH + H+ + (2E)-Dodecenoyl-[acp] => NAD + Dodecanoyl-ACP in the cytosol. Dodecanoyl-[acyl-carrier protein]:malonyl-CoA (EC 1.3.1.9, 2.3.1.86), no gene assigned.
- H+ + Dodecanoyl-ACP + Malonyl-acyl-carrierprotein- => CO2 + 3-oxotetradecanoyl-acp + ACP in the cytosol. dodecanoyl-[acyl-carrier-protein]:malonyl-[acyl-carrier-protein] (EC 2.3.1.41, 2.3.1.85, 2.3.1.86, 2.3.1.179, 2.3.1.180), no gene assigned.
- NADPH + H+ + 3-oxotetradecanoyl-acp => NADP + HMA in the cytosol. (3R)-3-Hydroxytetradecanoyl-[acyl-carrier-protein]:NADP+ (EC 1.1.1.100, 2.3.1.85, 2.3.1.86), no gene assigned.
- HMA <=> H2O + (2E)-Tetradecenoyl-[acp] in the cytosol. (3R)-3-Hydroxypalmitoyl-[acyl-carrier-protein] hydro-lyase (EC 2.3.1.85, 2.3.1.86, 4.2.1.61), no gene assigned.
- NADH + H+ + (2E)-Tetradecenoyl-[acp] => NAD + Myristoyl-ACP in the cytosol. Tetradecanoyl-[acyl-carrier protein]:malonyl-CoA (EC 1.3.1.9, 2.3.1.86), no gene assigned.
- H+ + Myristoyl-ACP + Malonyl-acyl-carrierprotein- => CO2 + 3-oxohexadecanoyl-acp + ACP in the cytosol. Tetradecanoyl-[acyl-carrier protein]:malonyl-[acyl-carrier-protein] (EC 2.3.1.41, 2.3.1.85, 2.3.1.86, 2.3.1.179, 2.3.1.180), no gene assigned.
- NADPH + H+ + 3-oxohexadecanoyl-acp => NADP + R-3-hydroxypalmitoyl-acyl-carrierprotein- in the cytosol. (3R)-3-Hydroxypalmitoyl-[acyl-carrier-protein]:NADP+ oxidoreductase (EC 1.1.1.100, 2.3.1.85, 2.3.1.86), no gene assigned.
- R-3-hydroxypalmitoyl-acyl-carrierprotein- <=> H2O + (2E)-Hexadecenoyl-[acp] in the cytosol. (3R)-3-Hydroxypalmitoyl-[acyl-carrier-protein] hydro-lyase (EC 2.3.1.85, 2.3.1.86, 4.2.1.61), no gene assigned.
- NADH + H+ + (2E)-Hexadecenoyl-[acp] => NAD + hexadecanoyl-acp in the cytosol. Hexadecanoyl-[acyl-carrier protein]:malonyl-CoA (EC 1.3.1.9, 2.3.1.86), no gene assigned.
- H+ + Butyryl-ACP + Malonyl-acyl-carrierprotein- => CO2 + 3-Oxohexanoyl-[acp] + ACP in the cytosol. butyryl-[acyl-carrier protein]:malonyl-[acyl-carrier-protein] (EC 2.3.1.41, 2.3.1.85, 2.3.1.86, 2.3.1.179, 2.3.1.180), no gene assigned.
- NADPH + H+ + 3-Oxohexanoyl-[acp] => NADP + D-3-Hydroxyhexanoyl-[acp] in the cytosol. (3R)-3-Hydroxyhexanoyl-[acyl-carrier-protein]:NADP+ oxidoreductase (EC 1.1.1.100, 2.3.1.85, 2.3.1.86), no gene assigned.
- D-3-Hydroxyhexanoyl-[acp] <=> H2O + (2E)-Hexenoyl-[acp] in the cytosol. (3R)-3-Hydroxybutanoyl-[acyl-carrier-protein] hydro-lyase (EC 2.3.1.85, 2.3.1.86, 4.2.1.58), no gene assigned.
- NADH + H+ + (2E)-Hexenoyl-[acp] => NAD + Hexanoyl-ACP in the cytosol. Hexanoyl-[acyl-carrier protein]:malonyl-CoA (EC 1.3.1.9, 2.3.1.86), no gene assigned.
- H+ + Hexanoyl-ACP + Malonyl-acyl-carrierprotein- => CO2 + 3-oxooctanoyl-acp + ACP in the cytosol. hexanoyl-[acyl-carrier protein]:malonyl-[acyl-carrier-protein] (EC 2.3.1.41, 2.3.1.85, 2.3.1.86, 2.3.1.179, 2.3.1.180), no gene assigned.
- NADPH + H+ + 3-oxooctanoyl-acp => NADP + (R)-3-Hydroxyoctanoyl-[acyl-carrier protein] in the cytosol. (3R)-3-Hydroxyoctanoyl-[acyl-carrier-protein]:NADP+ oxidoreductase (EC 1.1.1.100, 2.3.1.85, 2.3.1.86), no gene assigned.
- (R)-3-Hydroxyoctanoyl-[acyl-carrier protein] <=> H2O + (2E)-Octenoyl-[acp] in the cytosol. (3R)-3-Hydroxybutanoyl-[acyl-carrier-protein] hydro-lyase (EC 2.3.1.85, 2.3.1.86, 4.2.1.58, 4.2.1.59, 4.2.1.61), no gene assigned.
- NADH + H+ + (2E)-Octenoyl-[acp] => NAD + Octanoyl-ACP in the cytosol. Octanoyl-[acyl-carrier protein]:malonyl-CoA (EC 1.3.1.9, 2.3.1.86), no gene assigned.
- H+ + Malonyl-acyl-carrierprotein- + Acetyl-ACP => CO2 + Acetoacetyl-ACP + ACP in the cytosol. Acyl-[acyl-carrier-protein]:malonyl-[acyl-carrier-protein] (EC 2.3.1.41, 2.3.1.85, 2.3.1.86, 2.3.1.179, 2.3.1.180), no gene assigned.
- NADP + (R)-3-Hydroxybutanoyl-[acyl-carrier protein] <=> NADPH + H+ + Acetoacetyl-ACP in the cytosol. (3R)-3-Hydroxybutanoyl-[acyl-carrier protein]:NADP+ oxidoreductase (EC 1.1.1.100, 2.3.1.85, 2.3.1.86), no gene assigned.
- ATP + CoA + H+ + Palmitate => PPi + AMP + Palmitoyl-CoA in the cytosol. Palmitate:CoA ligase (AMP-forming) (EC 6.2.1.3), no gene assigned.
- (R)-3-Hydroxybutanoyl-[acyl-carrier protein] <=> H2O + But-2-enoyl-[acyl-carrier protein] in the cytosol. (3R)-3-Hydroxybutanoyl-[acyl-carrier-protein] hydro-lyase (EC 4.2.1.58), no gene assigned.
- NADH + H+ + But-2-enoyl-[acyl-carrier protein] => NAD + Butyryl-ACP in the cytosol. Butyryl-[acyl-carrier protein]:malonyl-CoA (EC 1.3.1.9, 2.3.1.86), no gene assigned.
- NADPH + H+ + 3-Oxostearoyl-[acp] => NADP + 3-Hydroxystearoyl-[acp] in the cytosol. 3oxoacyl-acp reductase (c18:0) (EC 1.1.1.100), no gene assigned.
- H2O + (2E)-Octadecenoyl-[acp] => 3-Hydroxystearoyl-[acp] in the cytosol. 3hydroxyacyl-acp dehydratase (c18:0) (EC 4.2.1.-), no gene assigned.
- NADH + H+ + (2E)-Octadecenoyl-[acp] => NAD + Stearoyl-[acyl-carrier protein] in the cytosol. rxn07579 (EC 1.3.1.-), no gene assigned.

Subsystem: Fatty acid biosynthesis